Pathway: O-Antigen nucleotide sugar biosynthesis - Ereboglobus luteus
KEGG pathway elut00541
Organism: Ereboglobus luteus (Prokaryotes > Bacteria > Verrucomicrobiota > Ereboglobus)
The steps and any description are KEGG's general ones. This genome's genes are matched to them by orthology.
Class: Metabolism > Glycan biosynthesis and metabolism

ADP-LDmanHep biosynthesis, sedoheptulose-7P => ADP-LDmanHep (module M00064, complete in this genome)
1. Sedoheptulose 7-phosphate <=> D-glycero-beta-D-manno-Heptose 7-phosphate (R05645, EC 5.3.1.28). Catalysed by D-sedoheptulose 7-phosphate isomerase: CKA38_12680.
2. D-glycero-beta-D-manno-Heptose 7-phosphate => D-glycero-beta-D-manno-Heptose 1,7-bisphosphate. ATP + D-glycero-beta-D-manno-Heptose 7-phosphate <=> ADP + D-glycero-beta-D-manno-Heptose 1,7-bisphosphate (R05646, EC 2.7.1.167). Catalysed by D-glycero-beta-D-manno-heptose-7-phosphate kinase: CKA38_04020.
3. D-glycero-beta-D-manno-Heptose 1,7-bisphosphate => D-glycero-beta-D-manno-Heptose 1-phosphate. D-glycero-beta-D-manno-Heptose 1,7-bisphosphate + H2O <=> D-glycero-beta-D-manno-Heptose 1-phosphate + Orthophosphate (R05647, EC 3.1.3.82). Catalysed by D-glycero-D-manno-heptose 1,7-bisphosphate phosphatase: CKA38_04030.
4. D-glycero-beta-D-manno-Heptose 1-phosphate => ADP-D-glycero-beta-D-manno-heptose. ATP + D-glycero-beta-D-manno-Heptose 1-phosphate <=> Diphosphate + ADP-D-glycero-beta-D-manno-heptose (R05644, EC 2.7.7.70). Catalysed by D-glycero-beta-D-manno-heptose 1-phosphate adenylyltransferase: CKA38_09820.
5. ADP-D-glycero-beta-D-manno-heptose <=> ADP-L-glycero-beta-D-manno-heptose (R05176, EC 5.1.3.20). Catalysed by ADP-L-glycero-D-manno-heptose 6-epimerase: rfaD (CKA38_04910).

CMP-KDO biosynthesis, ribulose-5P => CMP-KDO (module M00063, complete in this genome)
1. D-Ribulose 5-phosphate <=> D-Arabinose 5-phosphate. D-Arabinose 5-phosphate <=> D-Ribulose 5-phosphate (R01530, EC 5.3.1.13). Catalysed by arabinose-5-phosphate isomerase: CKA38_06565.
2. D-Arabinose 5-phosphate => 3-Deoxy-D-manno-octulosonate 8-phosphate. 3-Deoxy-D-manno-octulosonate 8-phosphate + Orthophosphate <=> Phosphoenolpyruvate + D-Arabinose 5-phosphate + H2O (R03254, EC 2.5.1.55). Catalysed by 2-dehydro-3-deoxyphosphooctonate aldolase (KDO 8-P synthase): CKA38_13635.
3. 3-Deoxy-D-manno-octulosonate 8-phosphate => 3-Deoxy-D-manno-octulosonate. 3-Deoxy-D-manno-octulosonate 8-phosphate + H2O <=> 3-Deoxy-D-manno-octulosonate + Orthophosphate (R03350, EC 3.1.3.45). Catalysed by 3-deoxy-D-manno-octulosonate 8-phosphate phosphatase (KDO 8-P phosphatase): CKA38_14945.
4. 3-Deoxy-D-manno-octulosonate => CMP-3-deoxy-D-manno-octulosonate. CTP + 3-Deoxy-D-manno-octulosonate <=> Diphosphate + CMP-3-deoxy-D-manno-octulosonate (R03351, EC 2.7.7.38). Catalysed by 3-deoxy-manno-octulosonate cytidylyltransferase (CMP-KDO synthetase): kdsB (CKA38_03845).

Und-P-alpha-L-Ara4N biosynthesis, UDP-Glc => UDP-L-Ara4FN => Und-P-alpha-L-Ara4N (module M00761, partly present)
1. UDP-glucose => UDP-glucuronate. UDP-glucose + H2O + 2 NAD+ <=> UDP-glucuronate + 2 NADH + 2 H+ (R00286, EC 1.1.1.22). Catalysed by UDPglucose 6-dehydrogenase: CKA38_13880.
2. UDP-glucuronate => UDP-L-Ara4O. Reaction R07658. No gene is listed for this step.
3. UDP-L-Ara4O => UDP-L-Ara4N. Reaction R07659. No gene is listed for this step.
4. UDP-L-Ara4N => UDP-L-Ara4FN. Reaction R07660. No gene is listed for this step.
5. UDP-L-Ara4FN => Undecaprenyl phosphate alpha-L-Ara4FN. UDP-L-Ara4FN + di-trans,poly-cis-Undecaprenyl phosphate <=> Undecaprenyl phosphate alpha-L-Ara4FN + UDP (R07661, EC 2.4.2.53). Catalysed by undecaprenyl-phosphate 4-deoxy-4-formamido-L-arabinose transferase: CKA38_05850.
6. Undecaprenyl phosphate alpha-L-Ara4FN => Undecaprenyl phosphate alpha-L-Ara4N. Undecaprenyl phosphate alpha-L-Ara4FN + H2O <=> Undecaprenyl phosphate alpha-L-Ara4N + Formate (R07662, EC 3.5.1.-). Catalysed by undecaprenyl phosphate-alpha-L-ara4FN deformylase: CKA38_05865.

GDP-DDmanHep biosynthesis, sedoheptulose-7P => GDP-DDmanHep (module M01028, partly present)
1. Sedoheptulose 7-phosphate <=> D-glycero-alpha-D-manno-Heptose 7-phosphate (R09769, EC 5.3.1.28). Catalysed by D-sedoheptulose 7-phosphate isomerase: CKA38_12680.
2. D-glycero-alpha-D-manno-Heptose 7-phosphate => D-glycero-alpha-D-manno-Heptose 1,7-bisphosphate. Reaction R09770. No gene is listed for this step.
3. D-glycero-alpha-D-manno-Heptose 1,7-bisphosphate => D-glycero-alpha-D-manno-Heptose 1-phosphate. D-glycero-alpha-D-manno-Heptose 1,7-bisphosphate + H2O <=> D-glycero-alpha-D-manno-Heptose 1-phosphate + Orthophosphate (R09771, EC 3.1.3.83). Catalysed by D-glycero-D-manno-heptose 1,7-bisphosphate phosphatase: CKA38_04030.
4. D-glycero-alpha-D-manno-Heptose 1-phosphate => GDP-D-glycero-alpha-D-manno-heptose. Reaction R09772. No gene is listed for this step.

Further reactions
CDP-3,6-dideoxy-D-glucose <=> CDP-3,6-dideoxy-D-mannose (R04266, EC 5.1.3.10). Catalysed by CDP-paratose 2-epimerase: CKA38_05795.
GDP-mannose => GDP-4-dehydro-6-deoxy-D-mannose. GDP-mannose <=> GDP-4-dehydro-6-deoxy-D-mannose + H2O (R00888, EC 4.2.1.47). Catalysed by GDPmannose 4,6-dehydratase: gmd (CKA38_05750).
D-Mannose 1-phosphate <=> GDP-mannose. GTP + D-Mannose 1-phosphate <=> Diphosphate + GDP-mannose (R00885, EC 2.7.7.13). Catalysed by mannose-1-phosphate guanylyltransferase: CKA38_02600.
N-Acetylneuraminate => N-Acetyl-D-mannosamine. N-Acetylneuraminate <=> N-Acetyl-D-mannosamine + Pyruvate (R01811, EC 4.1.3.3). Catalysed by N-acetylneuraminate lyase: CKA38_02920, CKA38_09985.
N-Acetyl-alpha-D-glucosamine 1-phosphate => UDP-N-acetyl-alpha-D-glucosamine. UTP + N-Acetyl-alpha-D-glucosamine 1-phosphate <=> Diphosphate + UDP-N-acetyl-alpha-D-glucosamine (R00416, EC 2.7.7.23). Catalysed by UDP-N-acetylglucosamine/UDP-N-acetylgalactosamine diphosphorylase: CKA38_04785.

Modules complete in this genome
CMP-KDO biosynthesis, ribulose-5P => CMP-KDO (M00063)
ADP-LDmanHep biosynthesis, sedoheptulose-7P => ADP-LDmanHep (M00064)
